A KEGG organism pathway
Organism: Acinetobacter piscicola (Prokaryotes > Bacteria > other Gammaproteobacteria > Acinetobacter)
The steps and any description are KEGG's general ones. This genome's genes are matched to them by orthology.
Only part of this genome's gene assignments is listed here.

Reactions
Acetyl-CoA => Malonyl-CoA. ATP + Acetyl-CoA + HCO3- <=> ADP + Orthophosphate + Malonyl-CoA (R00742, EC 6.4.1.2). Catalysed by acetyl-CoA carboxylase, biotin carboxylase subunit: accC (ACDW34_10160); acetyl-CoA carboxylase carboxyl transferase subunit beta: accD (ACDW34_14265); acetyl-CoA carboxylase biotin carboxyl carrier protein: accB (ACDW34_10155).
Succinate <=> Fumarate. Quinone + Succinate <=> Hydroquinone + Fumarate (R02164, EC 1.3.5.1). Catalysed by succinate dehydrogenase flavoprotein subunit: sdhA (ACDW34_13585); succinate dehydrogenase membrane anchor subunit: sdhD (ACDW34_13590).
Fumarate <=> (S)-Malate. (S)-Malate <=> Fumarate + H2O (R01082, EC 4.2.1.2). Catalysed by fumarate hydratase, class II: fumC (ACDW34_09625).
Phosphoenolpyruvate => Oxaloacetate. Orthophosphate + Oxaloacetate <=> H2O + Phosphoenolpyruvate + CO2 (R00345, EC 4.1.1.31). Catalysed by phosphoenolpyruvate carboxylase: ppc (ACDW34_17555).
Succinate => Succinyl-CoA. ATP + Succinate + CoA <=> ADP + Orthophosphate + Succinyl-CoA (R00405, EC 6.2.1.5). Catalysed by succinyl-CoA synthetase alpha subunit: sucD (ACDW34_13555); succinyl-CoA synthetase beta subunit: sucC (ACDW34_13560).
10-Formyltetrahydrofolate => 5,10-Methenyltetrahydrofolate. 5,10-Methenyltetrahydrofolate + H2O <=> 10-Formyltetrahydrofolate + H+ (R01655, EC 3.5.4.9). Catalysed by methylenetetrahydrofolate dehydrogenase (NADP+) / methenyltetrahydrofolate cyclohydrolase: folD (ACDW34_13280).
5,10-Methenyltetrahydrofolate => 5,10-Methylenetetrahydrofolate. 5,10-Methylenetetrahydrofolate + NADP+ <=> 5,10-Methenyltetrahydrofolate + NADPH (R01220, EC 1.5.1.5). Catalysed by methylenetetrahydrofolate dehydrogenase (NADP+) / methenyltetrahydrofolate cyclohydrolase: folD.
Acetyl-CoA <=> Acetyl phosphate. Acetyl-CoA + Orthophosphate <=> CoA + Acetyl phosphate (R00230, EC 2.3.1.8). Catalysed by phosphate acetyltransferase: pta (ACDW34_15135).
Acetate => Acetyl-CoA. ATP + Acetate + CoA <=> AMP + Diphosphate + Acetyl-CoA (R00235, EC 6.2.1.1). Catalysed by acetyl-CoA synthetase: ACDW34_09955.

The pathway described above: Carbon fixation pathways in prokaryotes - Acinetobacter piscicola
KEGG pathway apis00720
Class: Metabolism > Energy metabolism

Modules complete in this genome
Phosphate acetyltransferase-acetate kinase pathway, acetyl-CoA => acetate (M00579)
